76258.3 (emmamglass/ProbioticsAndWomensHealth): Selenocompound metabolism
Organism: Vibrio rumoiensis
8 reactions and 29 genes.
The model file names no subsystems; reactions are grouped by the subsystem or pathway that their identifiers have in BiGG, VMH, KEGG or MetaCyc, so a group may be only a fragment of its pathway.
Gene identifiers with a prefix, such as vsc:VSVS12_01926, appear to be sequence matches in KEGG and can belong to other species.

reaction | equation | compartment | EC | gene rule | PMID
rxn32752_c: Hydrogen selenide:NADP+ oxidoreductase | Selenite + 3 NADPH + 4 H+ <=> Selenide + 3 H2O + 3 NADP | cytosol | 1.8.1.-, 1.8.1.9 | vsc:VSVS12_01926 or chy:CHY_0560 or myv:G155_14230 or pto:PTO0734 or hlr:HALLA_16110 or hru:Halru_2144 | -
rxn27531_c: Selenide,Water Dikinase | H2O + ATP + Selenide <=> Selenophosphate + Phosphate + AMP + H+ | cytosol | 2.7.9.3 | mad:HP15_1726 | -
rxn16213_c: methaneselenol:NADP+ oxidoreductase | Methylselenic acid + 2 NADPH + 3 H+ <=> Methaneselenol + 2 H2O + 2 NADP | cytosol | 1.8.1.9 | vsc:VSVS12_01926 or chy:CHY_0560 or myv:G155_14230 or pto:PTO0734 or hlr:HALLA_16110 or hru:Halru_2144 | -
rxn03263_c: Selenomethionine methanethiol-lyase (deaminating) | Selenomethionine + H2O <=> Methaneselenol + NH3 + 2-Oxobutyrate | cytosol | 4.4.1.1, 4.4.1.11 | cbi:CLJ_B0032 | -
rxn23129_c: ATP:selenate adenylyltransferase | Selenate + ATP <=> PPi + Adenylylselenate | cytosol | 2.7.7.4 | vcc:FAZ90_01660 or brc:BCCGELA001_32535 or slac:SKTS_36270 or vsc:VSVS12_00507 or sno:Snov_3279 or cad:Curi_c25190 or ksc:CD178_02331 or lug:FPZ22_04235 or maqu:Maq22A_c18930 or taz:TREAZ_1731 or cuv:CUREI_10180 | -
rxn31264_c: O-phosphorylhomoserine phosphate-lyase (adding selenocysteine) | O-Phosphorylhomoserine + Selenocysteine <=> Phosphate + Selenocystathionine | cytosol | 2.5.1.48 | vhr:AL538_07860 | -
rxn03379_c: Selenocystathionine L-homocysteine-lyase (deaminating) | Selenocystathionine + H2O <=> NH3 + Pyruvate + Selenohomocysteine | cytosol | 4.4.1.8 | fno:Fnod_0217 or pgb:H744_1c1580 or vni:VIBNI_A1368 | -
rxn16206_c: 5-methyltetrahydropteroyltri-L-glutamate:L-selenohomocysteine Se-methyltransferase | Selenohomocysteine + 5-Methyltetrahydropteroyltri-L-glutamate <=> Selenomethionine + Tetrahydropteroyltri-L-glutamate | cytosol | 2.1.1.13, 2.1.1.14 | vow:A9237_14420 or vvm:VVMO6_00353 or bgy:BGLY_4581 or vmi:AL543_00025 or gry:D7I44_01340 or daa:AKL17_2636 | -

Genes: vsc:VSVS12_01926, chy:CHY_0560, myv:G155_14230, pto:PTO0734, hlr:HALLA_16110, hru:Halru_2144, vow:A9237_14420, vvm:VVMO6_00353, bgy:BGLY_4581, vmi:AL543_00025, gry:D7I44_01340, daa:AKL17_2636, vcc:FAZ90_01660, brc:BCCGELA001_32535, slac:SKTS_36270, vsc:VSVS12_00507, sno:Snov_3279, cad:Curi_c25190, ksc:CD178_02331, lug:FPZ22_04235, maqu:Maq22A_c18930, taz:TREAZ_1731, cuv:CUREI_10180, fno:Fnod_0217, pgb:H744_1c1580, vni:VIBNI_A1368, vhr:AL538_07860, cbi:CLJ_B0032, mad:HP15_1726